Cellular respiration > oxidative phosphorylation > NADH dehydrogenase complex > non-core modules > component NduFS4
Populus trichocarpa, MapMan bin assignment (PLAZA 5.0)

Identifier: 2.4.1.4.3
Parent bin: Cellular respiration > oxidative phosphorylation > NADH dehydrogenase complex > non-core modules

Genes assigned to this bin (2):
- LOC7465563 (NADH dehydrogenase [ubiquinone] iron-sulfur protein 4, mitochondrial)
- LOC7493604 (NADH dehydrogenase [ubiquinone] iron-sulfur protein 4, mitochondrial)
